L-alanine degradation via transaminase pathway in Chlorella sorokiniana

Class: Amino-acid degradation. Proteins placed by automatic annotation (unreviewed entries).

Sub-pathway: pyruvate from L-alanine
Step 1 of 1: glycine transaminase (EC 2.6.1.4); alanine--glyoxylate transaminase (EC 2.6.1.44). Genes: C2E21_6845 (A0A2P6TJZ5)
  glycine + 2-oxoglutarate = glyoxylate + L-glutamate [RHEA:14089]
  glyoxylate + L-alanine = glycine + pyruvate [RHEA:24248]
Step 1 of 1: alanine--glyoxylate transaminase (EC 2.6.1.44); glycine transaminase (EC 2.6.1.4). Genes: C2E21_6845 (A0A2P6TJZ1), C2E21_1146 (A0A2P6U2V8)
  glyoxylate + L-alanine = glycine + pyruvate [RHEA:24248]
  glycine + 2-oxoglutarate = glyoxylate + L-glutamate [RHEA:14089]
